A KEGG organism pathway
Organism: Rhizobium jaguaris (Prokaryotes > Bacteria > Alphaproteobacteria > Rhizobium)
Projected from a reference pathway through KEGG orthologs, so not all of it need apply to this organism.

Reactions:
  3-Cyano-L-alanine => gamma-Glutamyl-beta-cyanoalanine. 3-Cyano-L-alanine + L-Glutamate <=> gamma-Glutamyl-beta-cyanoalanine + H2O (R03970, EC 2.3.2.2). Catalysed by gamma-glutamyltranspeptidase / glutathione hydrolase: ggt (CCGE525_16565), CCGE525_22345, CCGE525_30395, ggt (CCGE525_30540), CCGE525_31235.
  3-Aminopropiononitrile => gamma-Glutamyl-beta-aminopropiononitrile. 3-Aminopropiononitrile + L-Glutamate <=> gamma-Glutamyl-beta-aminopropiononitrile + H2O (R03971, EC 2.3.2.2). Catalysed by gamma-glutamyltranspeptidase / glutathione hydrolase: ggt, CCGE525_22345, CCGE525_30395, CCGE525_31235.
  Dhurrin => (S)-4-Hydroxymandelonitrile. Dhurrin + H2O <=> (S)-4-Hydroxymandelonitrile + beta-D-Glucose (R10035, EC 3.2.1.21). Catalysed by beta-glucosidase: CCGE525_26680, CCGE525_32745; beta-glucosidase: CCGE525_18045.
  Glycine <=> L-Serine. 5,10-Methylenetetrahydrofolate + Glycine + H2O <=> Tetrahydrofolate + L-Serine (R00945, EC 2.1.2.1). Catalysed by glycine hydroxymethyltransferase: CCGE525_07700.
  Prunasin => Mandelonitrile. Prunasin + H2O <=> Mandelonitrile + D-Glucose (R02558, EC 3.2.1.21). Catalysed by beta-glucosidase: CCGE525_26680, CCGE525_32745; beta-glucosidase: CCGE525_18045.
  Amygdalin => Prunasin. Prunasin + D-Glucose <=> Amygdalin + H2O (R02985, EC 3.2.1.21). Catalysed by beta-glucosidase: CCGE525_26680, CCGE525_32745; beta-glucosidase: CCGE525_18045.
  Lotaustralin => (2R)-2-Hydroxy-2-methylbutanenitrile. Lotaustralin + H2O <=> (2R)-2-Hydroxy-2-methylbutanenitrile + beta-D-Glucose (R10039, EC 3.2.1.21). Catalysed by beta-glucosidase: CCGE525_26680, CCGE525_32745; beta-glucosidase: CCGE525_18045.
  Linamarin => Acetone cyanohydrin. Linamarin + H2O <=> Acetone cyanohydrin + beta-D-Glucose (R10040, EC 3.2.1.21). Catalysed by beta-glucosidase: CCGE525_26680, CCGE525_32745; beta-glucosidase: CCGE525_18045.

The pathway described above: Cyanoamino acid metabolism - Rhizobium jaguaris
KEGG pathway rjg00460
Class: Metabolism > Metabolism of other amino acids
